EMBL GEMs Roseiflexus castenholzii DSM 13941: Aromatic Compounds Degradation, B Ketoadipate pathway
Organism: Roseiflexus castenholzii DSM 13941
5 reactions and 3 genes.
The model file names no subsystems; reactions are grouped by the subsystem or pathway that their identifiers have in BiGG, VMH, KEGG or MetaCyc, so a group may be only a fragment of its pathway.

1. Catechol 1,2-dioxygenase;, EC 1.13.11.1
   O2 + Catechol -> 2 H+ + Cis,cis-Muconate  (cytosol)
   Genes: WP_012120108.1

2. Muconate cycloisomerase, EC 5.5.1.1
   H+ + Cis,cis-Muconate <-> Mucolactone  (cytosol)

3. Mucolactone isomerase, EC 5.3.3.4
   Mucolactone <-> 5-Oxo-4,5-dihydrofuran-2-acetate  (cytosol)

4. 3-oxoadipate enol-lactone hydrolase, EC 3.1.1.24
   H2O + 5-Oxo-4,5-dihydrofuran-2-acetate -> H+ + 3-Oxoadipate  (cytosol)
   Genes: WP_012121851.1 or WP_012122535.1

5. 3-oxoadipate CoA-transferase, EC 2.8.3.6
   Succinyl-CoA + 3-Oxoadipate -> 3-Oxoadipyl-CoA + Succinate  (cytosol)

Genes: WP_012120108.1, WP_012121851.1, WP_012122535.1